Gluconeogenesis in Photobacterium marinum

Class: Carbohydrate biosynthesis. Proteins placed by automatic annotation (unreviewed entries).

Member: pyruvate, water dikinase (EC 2.7.9.2). Genes: C942_00118 (L8JG32)
  pyruvate + ATP + H2O = phosphoenolpyruvate + AMP + phosphate + 2 H(+) [RHEA:11364]
Member: glucose-6-phosphate isomerase (EC 5.3.1.9). Genes: pgi (C942_03827, L8J3F1)
  alpha-D-glucose 6-phosphate = beta-D-fructose 6-phosphate [RHEA:11816]
Member: triose-phosphate isomerase (EC 5.3.1.1). Genes: tpiA (C942_03057, L8J705)
  D-glyceraldehyde 3-phosphate = dihydroxyacetone phosphate [RHEA:18585]
Member: phosphoenolpyruvate carboxykinase (ATP) (EC 4.1.1.49). Genes: pckA (C942_03968, L8J3E9)
  oxaloacetate + ATP = phosphoenolpyruvate + ADP + CO2 [RHEA:18617]
